Organism: Streptococcus pneumoniae Taiwan19F-14
Source: SPNE487213Cyc 17.0 (computationally predicted pathway/genome database)

Reaction steps:
1. H+ + L-arginine => CO2 + agmatine (EC 4.1.1.19)
   enzyme: arginine decarboxylase, encoded by SPT_1284; located in cytoplasm

Genes (1): SPT_1284

The pathway described above is: arginine dependent acid resistance

Identifier: PWY0-1299
Pathway class: Acid Resistance
Evidence: computational
